Clusters of the STRING functional association network
Organism: Citrus sinensis

EF-Hand 1, calcium-binding site, and Protein MAINTENANCE OF MERISTEMS-like: A0A067CZ48, A0A067D7W7, A0A067DE86, A0A067DGT9, A0A067DK63, A0A067DP83, A0A067DXF3, A0A067EC33, A0A067EGL1, A0A067EKD5, A0A067EP25, A0A067ETZ2, A0A067F5C3, A0A067F5Y5, A0A067F6W5, A0A067F8X7, A0A067FC43, A0A067FDM9, A0A067FEI7, A0A067FHB9, A0A067FIR0, A0A067FK09, A0A067FKU3, A0A067FLZ5, A0A067FM39, A0A067FQ34, A0A067FTN6, A0A067FVL1, A0A067FYZ9, A0A067G1L7, A0A067G3V6, A0A067G465, A0A067GAD8, A0A067GF34, A0A067GHJ0, A0A067GL51, A0A067GME8, A0A067GVW1, A0A067GZY2, A0A067HD74
EF-Hand 1, calcium-binding site, and Protein MAINTENANCE OF MERISTEMS-like: A0A067CZ48, A0A067D7W7, A0A067DE86, A0A067DGT9, A0A067DK63, A0A067DP83, A0A067EC33, A0A067EKD5, A0A067EP25, A0A067ETZ2, A0A067F5C3, A0A067F5Y5, A0A067F6W5, A0A067F8X7, A0A067FC43, A0A067FDM9, A0A067FHB9, A0A067FIR0, A0A067FK09, A0A067FKU3, A0A067FQ34, A0A067FTN6, A0A067FVL1, A0A067FYZ9, A0A067G1L7, A0A067G3V6, A0A067G465, A0A067GAD8, A0A067GF34, A0A067GHJ0, A0A067GL51, A0A067GME8, A0A067GVW1, A0A067GZY2, A0A067HD74
Protein MAINTENANCE OF MERISTEMS-like, and EF-hand, calcium binding motif: A0A067CZ48, A0A067D7W7, A0A067DE86, A0A067DGT9, A0A067DK63, A0A067DP83, A0A067EC33, A0A067EKD5, A0A067EP25, A0A067ETZ2, A0A067F5C3, A0A067F8X7, A0A067FC43, A0A067FDM9, A0A067FHB9, A0A067FK09, A0A067FQ34, A0A067FTN6, A0A067FVL1, A0A067G1L7, A0A067G3V6, A0A067G465, A0A067GAD8, A0A067GME8, A0A067GVW1, A0A067GZY2, A0A067HD74
Mixed, incl. Protein MAINTENANCE OF MERISTEMS-like, and Smooth Muscle Contraction: A0A067CZ48, A0A067D7W7, A0A067DGT9, A0A067EKD5, A0A067F5C3, A0A067F8X7, A0A067FC43, A0A067FDM9, A0A067FHB9, A0A067FK09, A0A067FQ34, A0A067FVL1, A0A067G1L7, A0A067G465, A0A067GAD8, A0A067GVW1, A0A067GZY2
Protein MAINTENANCE OF MERISTEMS-like, and Smooth Muscle Contraction: A0A067CZ48, A0A067D7W7, A0A067F5C3, A0A067F8X7, A0A067FC43, A0A067FHB9, A0A067FVL1, A0A067G465, A0A067GAD8, A0A067GZY2
Smooth Muscle Contraction, and Protein MAINTENANCE OF MERISTEMS-like: A0A067D7W7, A0A067F8X7, A0A067FHB9, A0A067FVL1, A0A067GAD8
U1 snRNA 3-end processing, and Exosome complex RNA-binding protein 1/RRP40/RRP4: A0A067DQC7, A0A067EBA0, A0A067ETG9, A0A067F1L2, A0A067G1Y6
EF hand, and EF-hand, calcium binding motif: A0A067DK63, A0A067EC33, A0A067ETZ2, A0A067FTN6, A0A067GME8, A0A067HD74
Mixed, incl. Myosin, and Negative regulation of protein depolymerization: A0A067D029, A0A067D4Q0, A0A067DA10, A0A067DE57, A0A067DF03, A0A067DMG3, A0A067DMJ6, A0A067DNB0, A0A067DP00, A0A067E0C4, A0A067EA12, A0A067EBC2, A0A067ED79, A0A067EHW3, A0A067ESL3, A0A067EWY4, A0A067EYH2, A0A067F387, A0A067F7K7, A0A067FCJ5, A0A067FCQ7, A0A067FEG1, A0A067FI23, A0A067FM45, A0A067FM67, A0A067FMY5, A0A067FQP3, A0A067FUQ1, A0A067G1D8, A0A067G213, A0A067G220, A0A067G2F9, A0A067G531, A0A067GBG9, A0A067GC20, A0A067GCG3, A0A067H1A8, A0A067H8T2
Mixed, incl. Myosin, and Cortical actin cytoskeleton: A0A067DE57, A0A067DF03, A0A067DMG3, A0A067DMJ6, A0A067DNB0, A0A067DP00, A0A067E0C4, A0A067EA12, A0A067EBC2, A0A067ED79, A0A067EHW3, A0A067ESL3, A0A067EWY4, A0A067EYH2, A0A067F387, A0A067F7K7, A0A067FCJ5, A0A067FCQ7, A0A067FEG1, A0A067FI23, A0A067FM45, A0A067FMY5, A0A067FQP3, A0A067FUQ1, A0A067G1D8, A0A067G213, A0A067G220, A0A067G2F9, A0A067G531, A0A067GBG9, A0A067GC20, A0A067GCG3
Mixed, incl. Myosin, and delta(3)-delta(2)-enoyl-CoA isomerase activity: A0A067DMG3, A0A067DNB0, A0A067DP00, A0A067E0C4, A0A067EA12, A0A067EHW3, A0A067EYH2, A0A067F387, A0A067F7K7, A0A067FCJ5, A0A067FCQ7, A0A067FEG1, A0A067FI23, A0A067FM45, A0A067FMY5, A0A067FQP3, A0A067FUQ1, A0A067G1D8, A0A067G213, A0A067G220, A0A067G2F9, A0A067G531, A0A067GBG9
Myosin, and delta(3)-delta(2)-enoyl-CoA isomerase activity: A0A067DMG3, A0A067DNB0, A0A067E0C4, A0A067EA12, A0A067EHW3, A0A067EYH2, A0A067FCJ5, A0A067FCQ7, A0A067FEG1, A0A067FI23, A0A067FM45, A0A067FQP3, A0A067FUQ1, A0A067G1D8, A0A067G213, A0A067G220, A0A067G2F9, A0A067G531
Myosin, and Protein PHOX1-4: A0A067EA12, A0A067EHW3, A0A067FEG1, A0A067FI23, A0A067FM45, A0A067FQP3, A0A067FUQ1, A0A067G1D8, A0A067G213, A0A067G2F9
Myosin: A0A067FM45, A0A067FQP3, A0A067FUQ1, A0A067G1D8, A0A067G2F9
Myosin. Large ATPases.: A0A067EYH2, A0A067FCJ5, A0A067FCQ7, A0A067G220, A0A067G531
Formin Homology 2 Domain, and LURP-one-related: A0A067DE57, A0A067DF03, A0A067ED79, A0A067ESL3, A0A067GC20, A0A067GCG3
Regulation of actin dynamics for phagocytic cup formation, and Regulation of actin filament length: A0A067DN99, A0A067DTX0, A0A067DWR1, A0A067DXH1, A0A067DXT8, A0A067DXZ3, A0A067DZ62, A0A067E1B8, A0A067E1W3, A0A067E1W9, A0A067E8H6, A0A067E9F6, A0A067EG94, A0A067EGI8, A0A067EHL5, A0A067EL95, A0A067ENI9, A0A067EP70, A0A067EPQ3, A0A067ER52, A0A067ETZ8, A0A067EU28, A0A067EYE5, A0A067EZ75, A0A067F303, A0A067F6B2, A0A067F914, A0A067FAJ7, A0A067FAP4, A0A067FE45, A0A067FJP5, A0A067FK98, A0A067FMS6, A0A067FU47, A0A067FWP0, A0A067FX09, A0A067FXS5, A0A067G1G4, A0A067GA95, A0A067GBW9, A0A067GC38, A0A067GFD2, A0A067GNX3, A0A067GP13, A0A067GTH2, A0A067GTW6, A0A067GV00, A0A067GVT6, A0A067H5A2, A0A067H8C6, A0A067HEG3
Mixed, incl. Negative regulation of actin filament polymerization, and Actin filament depolymerization: A0A067DZ62, A0A067E1W9, A0A067E8H6, A0A067E9F6, A0A067EL95, A0A067EPQ3, A0A067ETZ8, A0A067EYE5, A0A067EZ75, A0A067F303, A0A067F6B2, A0A067FAJ7, A0A067FAP4, A0A067FJP5, A0A067FMS6, A0A067FU47, A0A067FWP0, A0A067FX09, A0A067FXS5, A0A067GA95, A0A067GBW9, A0A067GC38, A0A067GNX3, A0A067GV00, A0A067GVT6, A0A067H5A2, A0A067H8C6
F-actin capping protein complex, and Reversibly glycosylated polypeptide: A0A067EYE5, A0A067EZ75, A0A067FAJ7, A0A067FAP4, A0A067FMS6, A0A067GA95, A0A067GBW9, A0A067GNX3, A0A067GVT6, A0A067H8C6
Actin capping: A0A067EYE5, A0A067EZ75, A0A067FMS6, A0A067GVT6, A0A067H8C6
ADF/Cofilin, and Profilin conserved site: A0A067DZ62, A0A067E1W9, A0A067E8H6, A0A067E9F6, A0A067EL95, A0A067EPQ3, A0A067F303, A0A067FJP5, A0A067FU47, A0A067FX09, A0A067FXS5, A0A067GC38, A0A067H5A2
Profilin conserved site, and ADF/Cofilin: A0A067E8H6, A0A067E9F6, A0A067EL95, A0A067F303, A0A067FU47, A0A067FX09, A0A067GC38
RHO GTPases Activate WASPs and WAVEs, and SH3 domain binding: A0A067DN99, A0A067DTX0, A0A067DWR1, A0A067DXH1, A0A067DXT8, A0A067DXZ3, A0A067E1B8, A0A067E1W3, A0A067EG94, A0A067EGI8, A0A067EHL5, A0A067ENI9, A0A067EP70, A0A067ER52, A0A067EU28, A0A067F914, A0A067FK98, A0A067G1G4, A0A067GFD2, A0A067GP13, A0A067GTH2, A0A067GTW6, A0A067HEG3
Arp2/3 complex-mediated actin nucleation: A0A067DTX0, A0A067DXZ3, A0A067E1W3, A0A067EG94, A0A067EU28, A0A067F914, A0A067FK98, A0A067G1G4, A0A067GP13, A0A067GTW6
Arp2/3 complex-mediated actin nucleation: A0A067EU28, A0A067FK98, A0A067G1G4, A0A067GP13, A0A067GTW6
SCAR complex, and SH3 domain binding: A0A067DXH1, A0A067E1B8, A0A067EGI8, A0A067ENI9, A0A067GFD2, A0A067GTH2, A0A067HEG3
Mixed, incl. Small GTPase mediated signal transduction, and Formin-like family, plant: A0A067D0I8, A0A067DFC6, A0A067DH04, A0A067DRZ6, A0A067E4T8, A0A067E781, A0A067EH15, A0A067EVE8, A0A067EXQ9, A0A067F1B3, A0A067F453, A0A067F5I4, A0A067F6U6, A0A067F7G0, A0A067FB25, A0A067FBM4, A0A067FQY2, A0A067FX96, A0A067FZY9, A0A067G0M1, A0A067G292, A0A067G6X5, A0A067GIF0, A0A067GJU1, A0A067GKH8, A0A067GQS2, A0A067H097, A0A067HB53, A0A067HC64
Small GTPase mediated signal transduction, and Formin-like family, plant: A0A067D0I8, A0A067DFC6, A0A067DH04, A0A067DRZ6, A0A067E4T8, A0A067E781, A0A067EH15, A0A067EXQ9, A0A067F453, A0A067F5I4, A0A067F6U6, A0A067F7G0, A0A067FB25, A0A067FBM4, A0A067FQY2, A0A067FX96, A0A067G292, A0A067G6X5, A0A067GIF0, A0A067GJU1, A0A067GKH8, A0A067GQS2, A0A067HB53, A0A067HC64
Small GTPase mediated signal transduction, and Formin-like family, plant: A0A067D0I8, A0A067DH04, A0A067DRZ6, A0A067E4T8, A0A067E781, A0A067EH15, A0A067F5I4, A0A067F6U6, A0A067FB25, A0A067FBM4, A0A067FQY2, A0A067FX96, A0A067G6X5, A0A067GIF0, A0A067GJU1, A0A067GKH8, A0A067GQS2, A0A067HB53, A0A067HC64
Small GTPase Rho, and LSD1-like: A0A067DH04, A0A067E781, A0A067F6U6, A0A067FBM4, A0A067FQY2, A0A067GKH8, A0A067GQS2, A0A067HB53
Rho protein signal transduction, and Small GTPase Rho: A0A067F5I4, A0A067FB25, A0A067FX96, A0A067G6X5, A0A067GIF0, A0A067HC64
Mixed, incl. Cell adhesion molecule binding, and Protein DA1: A0A067CYW1, A0A067DGQ5, A0A067DGQ9, A0A067DHZ2, A0A067DKA4, A0A067DZZ0, A0A067E0C2, A0A067F3Z3, A0A067F7G1, A0A067FII5, A0A067FPE6, A0A067FUF2, A0A067G874, A0A067GSA8, A0A067GVU5, A0A067GXH2, A0A067H9J7
Cell adhesion molecule binding, and Protein DA1: A0A067CYW1, A0A067DGQ5, A0A067F3Z3, A0A067F7G1, A0A067FII5, A0A067FPE6, A0A067G874, A0A067GSA8, A0A067GVU5, A0A067GXH2, A0A067H9J7
Protein DA1, and Cell-matrix adhesion: A0A067CYW1, A0A067G874, A0A067GSA8, A0A067GXH2, A0A067H9J7
Mixed, incl. Transcriptional corepressor LEUNIG-like, and PUB protein, U-box domain, plant: A0A067DEQ6, A0A067DQN4, A0A067EXD5, A0A067FB91, A0A067GDD8
Sealing of the nuclear envelope (NE) by ESCRT-III, and ESCRT complex: A0A067DDL2, A0A067DE39, A0A067DFG2, A0A067DIM5, A0A067DJP6, A0A067DLM1, A0A067DNW0, A0A067E513, A0A067EAM6, A0A067EC45, A0A067EED3, A0A067EFR5, A0A067EI50, A0A067EIT9, A0A067ELE7, A0A067EM54, A0A067EPU6, A0A067EVU0, A0A067EX00, A0A067EXU9, A0A067EYV2, A0A067EZA4, A0A067EZI9, A0A067F1X0, A0A067F4B3, A0A067F5W0, A0A067F674, A0A067F6R4, A0A067F7M4, A0A067F7X6, A0A067FCQ9, A0A067FF68, A0A067FGM3, A0A067FL67, A0A067FRU9, A0A067FYR1, A0A067G2J1, A0A067G2R1, A0A067G3C3, A0A067G7N6, A0A067G9T2, A0A067GD78, A0A067GEF0, A0A067GFW1, A0A067GKD0, A0A067GNT4, A0A067GTH1, A0A067GW66, A0A067H446, PLA2beta
Sealing of the nuclear envelope (NE) by ESCRT-III, and Endosomal Sorting Complex Required For Transport (ESCRT): A0A067DDL2, A0A067DE39, A0A067DFG2, A0A067DIM5, A0A067DJP6, A0A067DLM1, A0A067DNW0, A0A067E513, A0A067EAM6, A0A067EC45, A0A067EED3, A0A067EFR5, A0A067EI50, A0A067EIT9, A0A067ELE7, A0A067EVU0, A0A067EX00, A0A067EXU9, A0A067EYV2, A0A067EZA4, A0A067EZI9, A0A067F1X0, A0A067F4B3, A0A067F5W0, A0A067F674, A0A067F6R4, A0A067F7M4, A0A067F7X6, A0A067FCQ9, A0A067FF68, A0A067FGM3, A0A067FL67, A0A067FRU9, A0A067FYR1, A0A067G2J1, A0A067G2R1, A0A067G3C3, A0A067G7N6, A0A067GD78, A0A067GEF0, A0A067GFW1, A0A067GKD0, A0A067GNT4, A0A067H446
Endosomal Sorting Complex Required For Transport (ESCRT), and Regulator of Vps4 activity in the MVB pathway: A0A067DDL2, A0A067DE39, A0A067DFG2, A0A067DJP6, A0A067DLM1, A0A067DNW0, A0A067E513, A0A067EAM6, A0A067EC45, A0A067EED3, A0A067EI50, A0A067EIT9, A0A067ELE7, A0A067EVU0, A0A067EX00, A0A067EXU9, A0A067EYV2, A0A067EZA4, A0A067F1X0, A0A067F4B3, A0A067F5W0, A0A067F674, A0A067F7M4, A0A067F7X6, A0A067FCQ9, A0A067FGM3, A0A067FL67, A0A067FYR1, A0A067G2J1, A0A067G2R1, A0A067G3C3, A0A067G7N6, A0A067GD78, A0A067GEF0, A0A067GFW1, A0A067GKD0, A0A067GNT4, A0A067H446
Endosomal Sorting Complex Required For Transport (ESCRT), and Regulator of Vps4 activity in the MVB pathway: A0A067DDL2, A0A067DE39, A0A067DJP6, A0A067DLM1, A0A067DNW0, A0A067E513, A0A067EAM6, A0A067EC45, A0A067EED3, A0A067EI50, A0A067EIT9, A0A067ELE7, A0A067EVU0, A0A067EXU9, A0A067EYV2, A0A067EZA4, A0A067F1X0, A0A067F4B3, A0A067F5W0, A0A067F674, A0A067F7M4, A0A067F7X6, A0A067FCQ9, A0A067FGM3, A0A067FYR1, A0A067G2J1, A0A067G3C3, A0A067G7N6, A0A067GD78, A0A067GEF0, A0A067GFW1, A0A067GKD0, A0A067H446
Endosomal Sorting Complex Required For Transport (ESCRT): A0A067DDL2, A0A067DE39, A0A067DJP6, A0A067DLM1, A0A067DNW0, A0A067E513, A0A067EAM6, A0A067EED3, A0A067EIT9, A0A067ELE7, A0A067EVU0, A0A067EXU9, A0A067EYV2, A0A067EZA4, A0A067F1X0, A0A067F4B3, A0A067F5W0, A0A067F674, A0A067F7M4, A0A067FGM3, A0A067FYR1, A0A067G2J1, A0A067G7N6, A0A067GD78, A0A067GEF0, A0A067GFW1, A0A067GKD0, A0A067H446
